One subsystem of EMBL GEMs Thermotoga maritima MSB8, a genome-scale metabolic model of Thermotoga maritima MSB8: 16 reactions and 19 genes.
The model file names no subsystems; reactions are grouped by the subsystem or pathway that their identifiers have in BiGG, VMH, KEGG or MetaCyc, so a group may be only a fragment of its pathway.

reaction | equation | compartment | EC | gene rule | PMID
Enolase | D-Glycerate 2-phosphate <-> H2O + Phosphoenolpyruvate | cytosol | 4.2.1.11 | NP_228685.1 | -
Pyruvate kinase | ADP + H+ + Phosphoenolpyruvate -> ATP + Pyruvate | cytosol | 2.7.1.40 | NP_228023.1 | -
L-lactate dehydrogenase | L-Lactate + Nicotinamide adenine dinucleotide <-> H+ + Nicotinamide adenine dinucleotide - reduced + Pyruvate | cytosol | 1.1.1.27 | NP_229663.1 | -
Hexokinase (D-glucose:ATP) | ATP + D-Glucose -> ADP + D-Glucose 6-phosphate + H+ | cytosol | 2.7.1.2 | NP_228221.1 or NP_229029.1 or NP_229269.1 | -
Glucose-6-phosphate isomerase | D-Glucose 6-phosphate <-> D-Fructose 6-phosphate | cytosol | 5.3.1.9 | NP_229186.1 | -
Phosphofructokinase | ATP + D-Fructose 6-phosphate -> ADP + D-Fructose 1,6-bisphosphate + H+ | cytosol | 2.7.1.11 | NP_228024.1 | -
Fructose-bisphosphate aldolase | D-Fructose 1,6-bisphosphate <-> Dihydroxyacetone phosphate + Glyceraldehyde 3-phosphate | cytosol | 4.1.2.13 | NP_228086.1 | -
Triose-phosphate isomerase | Dihydroxyacetone phosphate <-> Glyceraldehyde 3-phosphate | cytosol | 5.3.1.1 | NP_228498.1 | -
Glyceraldehyde-3-phosphate dehydrogenase | Glyceraldehyde 3-phosphate + Nicotinamide adenine dinucleotide + Phosphate <-> 3-Phospho-D-glyceroyl phosphate + H+ + Nicotinamide adenine dinucleotide - reduced | cytosol | 1.2.1.59 | NP_228497.1 | -
Phosphoglycerate kinase | 3-Phospho-D-glycerate + ATP <-> 3-Phospho-D-glyceroyl phosphate + ADP | cytosol | 2.7.2.3 | NP_228498.1 | -
Fructose-bisphosphatase | D-Fructose 1,6-bisphosphate + H2O -> D-Fructose 6-phosphate + Phosphate | cytosol | 3.1.3.11 | NP_229216.1 | -
Phosphofructokinase (ppi-dependent | D-Fructose 6-phosphate + Diphosphate -> D-Fructose 1,6-bisphosphate + H+ + Phosphate | cytosol | 2.7.1.90 | NP_228101.1 | -
Phosphoglycerate mutase | D-Glycerate 2-phosphate <-> 3-Phospho-D-glycerate | cytosol | 5.4.2.12 | NP_229175.1 or NP_229571.1 | -
Glycogen phosphorylase | Glycogen + Phosphate -> D-Glucose 1-phosphate | cytosol | - | - | -
Glucose-1-phosphate adenylyltransferase | ATP + D-Glucose 1-phosphate + H+ -> ADPglucose + Diphosphate | cytosol | 2.7.7.27 | NP_228053.1 or NP_228054.1 | -
Glycogen synthase (ADPGlc) | ADPglucose -> ADP + Glycogen + H+ | cytosol | 2.4.1.21 | NP_228431.1 or NP_228703.1 | -

Subsystem: Glycolysis / Gluconeogenesis